One subsystem of EMBL GEMs Hyphomicrobium sulfonivorans WDL6, a genome-scale metabolic model of Hyphomicrobium sulfonivorans WDL6: 127 reactions and 44 genes.
The model file names no subsystems; reactions are grouped by the subsystem or pathway that their identifiers have in BiGG, VMH, KEGG or MetaCyc, so a group may be only a fragment of its pathway.

1. 3-oxoacyl-[acyl-carrier-protein] reductase (n-C4:0), EC 1.1.1.100
   Acetoacetyl-ACP + H+ + Nicotinamide adenine dinucleotide phosphate - reduced <=> (3R)-3-Hydroxyacyl-[acyl-carrier protein] + Nicotinamide adenine dinucleotide phosphate  (cytosol)
   Genes: WP_068462323.1 or WP_068463187.1 or WP_083509394.1 or WP_083509436.1

2. 3-hydroxyacyl-[acyl-carrier-protein] dehydratase (n-C4:0), EC 4.2.1.58
   (3R)-3-Hydroxyacyl-[acyl-carrier protein] => But-2-enoyl-[acyl-carrier protein] + H2O  (cytosol)
   Genes: WP_068460486.1 or WP_068462184.1

3. Enoyl-[acyl-carrier-protein] reductase (NADH) (n-C4:0), EC 2.3.1.-
   But-2-enoyl-[acyl-carrier protein] + H+ + Nicotinamide adenine dinucleotide - reduced => Butyryl-ACP (n-C4:0ACP) + Nicotinamide adenine dinucleotide  (cytosol)
   Genes: WP_068464013.1

4. 3-oxoacyl-[acyl-carrier-protein] synthase (n-C6:0), EC 2.3.1.86
   Butyryl-ACP (n-C4:0ACP) + H+ + Malonyl-[acyl-carrier protein] => 3-Oxohexanoyl-[acyl-carrier protein] + Acyl carrier protein + CO2  (cytosol)
   Genes: WP_068458928.1 or WP_068459231.1 or WP_068462182.1 or WP_068462318.1

5. 3-oxoacyl-[acyl-carrier-protein] reductase (n-C6:0), EC 2.3.1.86
   3-Oxohexanoyl-[acyl-carrier protein] + H+ + Nicotinamide adenine dinucleotide phosphate - reduced <=> (R)-3-Hydroxyhexanoyl-[acyl-carrier protein] + Nicotinamide adenine dinucleotide phosphate  (cytosol)
   Genes: WP_068462323.1 or WP_068463187.1 or WP_083509394.1 or WP_083509436.1

6. 3-hydroxyacyl-[acyl-carrier-protein] dehydratase (n-C6:0), EC 4.2.1.59
   (R)-3-Hydroxyhexanoyl-[acyl-carrier protein] => H2O + Trans-Hex-2-enoyl-[acyl-carrier protein]  (cytosol)
   Genes: WP_068460486.1 or WP_068462184.1

7. Enoyl-[acyl-carrier-protein] reductase (NADH) (n-C6:0), EC 2.3.1.-
   H+ + Nicotinamide adenine dinucleotide - reduced + Trans-Hex-2-enoyl-[acyl-carrier protein] => Hexanoyl-ACP (n-C6:0ACP) + Nicotinamide adenine dinucleotide  (cytosol)
   Genes: WP_068464013.1

8. 3-oxoacyl-[acyl-carrier-protein] synthase (n-C8:0), EC 2.3.1.86
   H+ + Hexanoyl-ACP (n-C6:0ACP) + Malonyl-[acyl-carrier protein] => 3-Oxooctanoyl-[acyl-carrier protein] + Acyl carrier protein + CO2  (cytosol)
   Genes: WP_068458928.1 or WP_068459231.1 or WP_068462182.1 or WP_068462318.1

9. 3-oxoacyl-[acyl-carrier-protein] reductase (n-C8:0), EC 2.3.1.86
   3-Oxooctanoyl-[acyl-carrier protein] + H+ + Nicotinamide adenine dinucleotide phosphate - reduced <=> (R)-3-Hydroxyoctanoyl-[acyl-carrier protein] + Nicotinamide adenine dinucleotide phosphate  (cytosol)
   Genes: WP_068462323.1 or WP_068463187.1 or WP_083509394.1 or WP_083509436.1

10. 3-hydroxyacyl-[acyl-carrier-protein] dehydratase (n-C8:0), EC 4.2.1.59
   (R)-3-Hydroxyoctanoyl-[acyl-carrier protein] => H2O + Trans-Oct-2-enoyl-[acyl-carrier protein]  (cytosol)
   Genes: WP_068460486.1 or WP_068462184.1

11. Enoyl-[acyl-carrier-protein] reductase (NADH) (n-C8:0), EC 2.3.1.-
   H+ + Nicotinamide adenine dinucleotide - reduced + Trans-Oct-2-enoyl-[acyl-carrier protein] => Nicotinamide adenine dinucleotide + Octanoyl-ACP (n-C8:0ACP)  (cytosol)
   Genes: WP_068464013.1

12. 3-oxoacyl-[acyl-carrier-protein] synthase (n-C10:0), EC 2.3.1.86
   H+ + Malonyl-[acyl-carrier protein] + Octanoyl-ACP (n-C8:0ACP) => 3-Oxodecanoyl-[acyl-carrier protein] + Acyl carrier protein + CO2  (cytosol)
   Genes: WP_068458928.1 or WP_068459231.1 or WP_068462182.1 or WP_068462318.1

13. 3-oxoacyl-[acyl-carrier-protein] reductase (n-C10:0), EC 2.3.1.86
   3-Oxodecanoyl-[acyl-carrier protein] + H+ + Nicotinamide adenine dinucleotide phosphate - reduced <=> (R)-3-Hydroxydecanoyl-[acyl-carrier protein] + Nicotinamide adenine dinucleotide phosphate  (cytosol)
   Genes: WP_068462323.1 or WP_068463187.1 or WP_083509394.1 or WP_083509436.1

14. 3-hydroxyacyl-[acyl-carrier-protein] dehydratase (n-C10:0), EC 4.2.1.59
   (R)-3-Hydroxydecanoyl-[acyl-carrier protein] => H2O + Trans-Dec-2-enoyl-[acyl-carrier protein]  (cytosol)
   Genes: WP_068460486.1 or WP_068462184.1

15. Enoyl-[acyl-carrier-protein] reductase (NADH) (n-C10:0), EC 2.3.1.-
   H+ + Nicotinamide adenine dinucleotide - reduced + Trans-Dec-2-enoyl-[acyl-carrier protein] => Decanoyl-ACP (n-C10:0ACP) + Nicotinamide adenine dinucleotide  (cytosol)
   Genes: WP_068464013.1

16. 3-oxoacyl-[acyl-carrier-protein] synthase (n-C12:0), EC 2.3.1.86
   Decanoyl-ACP (n-C10:0ACP) + H+ + Malonyl-[acyl-carrier protein] => 3-Oxododecanoyl-[acyl-carrier protein] + Acyl carrier protein + CO2  (cytosol)
   Genes: WP_068458928.1 or WP_068459231.1 or WP_068462182.1 or WP_068462318.1

17. 3-oxoacyl-[acyl-carrier-protein] reductase (n-C12:0), EC 2.3.1.86
   3-Oxododecanoyl-[acyl-carrier protein] + H+ + Nicotinamide adenine dinucleotide phosphate - reduced <=> (R)-3-Hydroxydodecanoyl-[acyl-carrier protein] + Nicotinamide adenine dinucleotide phosphate  (cytosol)
   Genes: WP_068462323.1 or WP_068463187.1 or WP_083509394.1 or WP_083509436.1

18. 3-hydroxyacyl-[acyl-carrier-protein] dehydratase (n-C12:0), EC 4.2.1.59
   (R)-3-Hydroxydodecanoyl-[acyl-carrier protein] => H2O + Trans-Dodec-2-enoyl-[acyl-carrier protein]  (cytosol)
   Genes: WP_068460486.1 or WP_068462184.1

19. Enoyl-[acyl-carrier-protein] reductase (NADH) (n-C12:0), EC 2.3.1.-
   H+ + Nicotinamide adenine dinucleotide - reduced + Trans-Dodec-2-enoyl-[acyl-carrier protein] => Dodecanoyl-ACP (n-C12:0ACP) + Nicotinamide adenine dinucleotide  (cytosol)
   Genes: WP_068464013.1

20. 3-oxoacyl-[acyl-carrier-protein] synthase (n-C14:0), EC 2.3.1.86
   Dodecanoyl-ACP (n-C12:0ACP) + H+ + Malonyl-[acyl-carrier protein] => 3-Oxotetradecanoyl-[acyl-carrier protein] + Acyl carrier protein + CO2  (cytosol)
   Genes: WP_068458928.1 or WP_068459231.1 or WP_068462182.1 or WP_068462318.1

21. 3-oxoacyl-[acyl-carrier-protein] reductase (n-C14:0), EC 2.3.1.86
   3-Oxotetradecanoyl-[acyl-carrier protein] + H+ + Nicotinamide adenine dinucleotide phosphate - reduced <=> (R)-3-Hydroxytetradecanoyl-[acyl-carrier protein] + Nicotinamide adenine dinucleotide phosphate  (cytosol)
   Genes: WP_068462323.1 or WP_068463187.1 or WP_083509394.1 or WP_083509436.1

22. 3-hydroxyacyl-[acyl-carrier-protein] dehydratase (n-C14:0), EC 4.2.1.59
   (R)-3-Hydroxytetradecanoyl-[acyl-carrier protein] => H2O + Trans-Tetradec-2-enoyl-[acyl-carrier protein]  (cytosol)
   Genes: WP_068460486.1 or WP_068462184.1

23. Enoyl-[acyl-carrier-protein] reductase (NADH) (n-C14:0), EC 2.3.1.-
   H+ + Nicotinamide adenine dinucleotide - reduced + Trans-Tetradec-2-enoyl-[acyl-carrier protein] => Myristoyl-ACP (n-C14:0ACP) + Nicotinamide adenine dinucleotide  (cytosol)
   Genes: WP_068464013.1

24. 3-oxoacyl-[acyl-carrier-protein] synthase (n-C16:0), EC 2.3.1.86
   H+ + Malonyl-[acyl-carrier protein] + Myristoyl-ACP (n-C14:0ACP) => 3-Oxohexadecanoyl-[acyl-carrier protein] + Acyl carrier protein + CO2  (cytosol)
   Genes: WP_068458928.1 or WP_068459231.1 or WP_068462182.1 or WP_068462318.1

25. 3-oxoacyl-[acyl-carrier-protein] reductase (n-C16:0), EC 2.3.1.86
   3-Oxohexadecanoyl-[acyl-carrier protein] + H+ + Nicotinamide adenine dinucleotide phosphate - reduced <=> R-3-hydroxypalmitoyl-[acyl-carrier protein] + Nicotinamide adenine dinucleotide phosphate  (cytosol)
   Genes: WP_068462323.1 or WP_068463187.1 or WP_083509394.1 or WP_083509436.1

26. 3-hydroxyacyl-[acyl-carrier-protein] dehydratase (n-C16:0), EC 4.2.1.59
   R-3-hydroxypalmitoyl-[acyl-carrier protein] => H2O + Trans-Hexadec-2-enoyl-[acyl-carrier protein]  (cytosol)
   Genes: WP_068460486.1 or WP_068462184.1

27. Enoyl-[acyl-carrier-protein] reductase (NADH) (n-C16:0), EC 1.3.1.9
   H+ + Nicotinamide adenine dinucleotide - reduced + Trans-Hexadec-2-enoyl-[acyl-carrier protein] => Nicotinamide adenine dinucleotide + Palmitoyl-ACP (n-C16:0ACP)  (cytosol)
   Genes: WP_068464013.1

28. 3-oxoacyl-[acyl-carrier-protein] synthase (n-C18:0), EC 2.3.1.41
   H+ + Malonyl-[acyl-carrier protein] + Palmitoyl-ACP (n-C16:0ACP) => 3-Oxooctadecanoyl-[acyl-carrier protein] + Acyl carrier protein + CO2  (cytosol)
   Genes: WP_068458928.1 or WP_068459231.1 or WP_068462182.1 or WP_068462318.1

29. 3-oxoacyl-[acyl-carrier-protein] reductase (n-C18:0), EC 1.1.1.100
   3-Oxooctadecanoyl-[acyl-carrier protein] + H+ + Nicotinamide adenine dinucleotide phosphate - reduced <=> (R)-3-Hydroxyoctadecanoyl-[acyl-carrier protein] + Nicotinamide adenine dinucleotide phosphate  (cytosol)
   Genes: WP_068462323.1 or WP_068463187.1 or WP_083509394.1 or WP_083509436.1

30. 3-hydroxyacyl-[acyl-carrier-protein] dehydratase (n-C18:0), EC 4.2.1.61
   (R)-3-Hydroxyoctadecanoyl-[acyl-carrier protein] => H2O + Trans-octadec-2-enoyl-[acyl-carrier protein]  (cytosol)
   Genes: WP_068460486.1 or WP_068462184.1

31. Enoyl-[acyl-carrier-protein] reductase (NADH) (n-C18:0), EC 1.3.1.9
   H+ + Nicotinamide adenine dinucleotide - reduced + Trans-octadec-2-enoyl-[acyl-carrier protein] => Nicotinamide adenine dinucleotide + Octadecanoyl-ACP (n-C18:0ACP)  (cytosol)
   Genes: WP_068464013.1

32. Enoyl-[acyl-carrier-protein] reductase (NADPH) (n-C18:0), EC 1.3.1.10
   H+ + Nicotinamide adenine dinucleotide phosphate - reduced + Trans-octadec-2-enoyl-[acyl-carrier protein] => Nicotinamide adenine dinucleotide phosphate + Octadecanoyl-ACP (n-C18:0ACP)  (cytosol)
   Genes: WP_068462180.1 or WP_068464013.1

33. Acyl-[acyl-carrier-protein] synthetase (n-C14:0), EC 6.2.1.20
   Acyl carrier protein + ATP + Tetradecanoate (n-C14:0) => AMP + Myristoyl-ACP (n-C14:0ACP) + Diphosphate  (cytosol)
   Genes: WP_068461210.1 or (WP_068461210.1 and WP_068462321.1)

34. Acyl-[acyl-carrier-protein] synthetase  (n-C14:1), EC 6.2.1.20
   Acyl carrier protein + ATP + Tetradecenoate (n-C14:1) => AMP + Diphosphate + Cis-tetradec-7-enoyl-[acyl-carrier protein] (n-C14:1)  (cytosol)
   Genes: WP_068461210.1 or (WP_068461210.1 and WP_068462321.1)

35. 3-oxoacyl-[acyl-carrier-protein] synthase (n-C16:1), EC 2.3.1.41
   H+ + Malonyl-[acyl-carrier protein] + Cis-tetradec-7-enoyl-[acyl-carrier protein] (n-C14:1) => 3-oxo-cis-palm-9-eoyl-[acyl-carrier protein] + Acyl carrier protein + CO2  (cytosol)
   Genes: WP_068458928.1 or WP_068459231.1 or WP_068462182.1 or WP_068462318.1

36. 3-oxoacyl-[acyl-carrier-protein] reductase (n-C16:1), EC 1.1.1.100
   3-oxo-cis-palm-9-eoyl-[acyl-carrier protein] + H+ + Nicotinamide adenine dinucleotide phosphate - reduced => (R)-3-hydroxy-cis-palm-9-eoyl-[acyl-carrier protein] + Nicotinamide adenine dinucleotide phosphate  (cytosol)
   Genes: WP_068462323.1 or WP_068463187.1 or WP_083509394.1 or WP_083509436.1

37. 3-hydroxyacyl-[acyl-carrier-protein] dehydratase (n-C16:1), EC 4.2.1.61
   (R)-3-hydroxy-cis-palm-9-eoyl-[acyl-carrier protein] => H2O + Trans-3-cis-9-palmitoleoyl-[acyl-carrier protein]  (cytosol)
   Genes: WP_068460486.1 or WP_068462184.1

38. Enoyl-[acyl-carrier-protein] reductase (NADH) (n-C16:1), EC 1.3.1.9
   H+ + Nicotinamide adenine dinucleotide - reduced + Trans-3-cis-9-palmitoleoyl-[acyl-carrier protein] => Cis-hexadec-9-enoyl-[acyl-carrier protein] (n-C16:1) + Nicotinamide adenine dinucleotide  (cytosol)
   Genes: WP_068464013.1

39. 3-oxoacyl-[acyl-carrier-protein] synthase (n-C18:1), EC 2.3.1.179
   H+ + Cis-hexadec-9-enoyl-[acyl-carrier protein] (n-C16:1) + Malonyl-[acyl-carrier protein] => 3-oxo-cis-vacc-11-enoyl-[acyl-carrier protein] + Acyl carrier protein + CO2  (cytosol)
   Genes: WP_068458928.1 or WP_068459231.1 or WP_068462182.1 or WP_068462318.1

40. 3-oxoacyl-[acyl-carrier-protein] reductase (n-C18:1), EC 1.1.1.100
   3-oxo-cis-vacc-11-enoyl-[acyl-carrier protein] + H+ + Nicotinamide adenine dinucleotide phosphate - reduced => (R)-3-hydroxy-cis-vacc-11-enoyl-[acyl-carrier protein] + Nicotinamide adenine dinucleotide phosphate  (cytosol)
   Genes: WP_068462323.1 or WP_068463187.1 or WP_083509394.1 or WP_083509436.1

41. 3-hydroxyacyl-[acyl-carrier-protein] dehydratase (n-C18:1), EC 4.2.1.61
   (R)-3-hydroxy-cis-vacc-11-enoyl-[acyl-carrier protein] => H2O + Trans-3-cis-11-vacceoyl-[acyl-carrier protein]  (cytosol)
   Genes: WP_068460486.1 or WP_068462184.1

42. Enoyl-[acyl-carrier-protein] reductase (NADH) (n-C18:1), EC 1.3.1.9
   H+ + Nicotinamide adenine dinucleotide - reduced + Trans-3-cis-11-vacceoyl-[acyl-carrier protein] => Nicotinamide adenine dinucleotide + Cis-octadec-11-enoyl-[acyl-carrier protein] (n-C18:1)  (cytosol)
   Genes: WP_068464013.1

43. Enoyl-[acyl-carrier-protein] reductase (NADPH) (n-C18:1), EC 1.3.1.10
   H+ + Nicotinamide adenine dinucleotide phosphate - reduced + Trans-3-cis-11-vacceoyl-[acyl-carrier protein] => Nicotinamide adenine dinucleotide phosphate + Cis-octadec-11-enoyl-[acyl-carrier protein] (n-C18:1)  (cytosol)
   Genes: WP_068462180.1 or WP_068464013.1

44. Acyl-[acyl-carrier-protein] synthetase  (n-C16:0), EC 6.2.1.20
   Acyl carrier protein + ATP + Hexadecanoate (n-C16:0) => AMP + Palmitoyl-ACP (n-C16:0ACP) + Diphosphate  (cytosol)
   Genes: WP_068461210.1 or (WP_068461210.1 and WP_068462321.1)

45. Acyl-[acyl-carrier-protein] synthetase  (n-C16:1)
   Acyl carrier protein + ATP + Hexadecenoate (n-C16:1) => AMP + Cis-hexadec-9-enoyl-[acyl-carrier protein] (n-C16:1) + Diphosphate  (cytosol)
   Genes: WP_068461210.1 or (WP_068461210.1 and WP_068462321.1)

46. Acyl-[acyl-carrier-protein] synthetase  (n-C18:1)
   Acyl carrier protein + ATP + Octadecenoate (n-C18:1) => AMP + Cis-octadec-11-enoyl-[acyl-carrier protein] (n-C18:1) + Diphosphate  (cytosol)
   Genes: WP_068461210.1 or (WP_068461210.1 and WP_068462321.1)

47. Acyl-[acyl-carrier-protein] synthetase  (n-C18:0), EC 6.2.1.20
   Acyl carrier protein + ATP + Octadecanoate (n-C18:0) => AMP + Octadecanoyl-ACP (n-C18:0ACP) + Diphosphate  (cytosol)
   Genes: WP_068461210.1 and WP_068462321.1

48. Acyl-[acyl-carrier-protein] synthetase  (n-C12:0), EC 6.2.1.
   Acyl carrier protein + ATP + Dodecanoate (n-C12:0) => AMP + Dodecanoyl-ACP (n-C12:0ACP) + Diphosphate  (cytosol)
   Genes: WP_068461210.1 and WP_068462321.1

49. Acyl-[acyl-carrier-protein] synthetase  (n-C10:0), EC 6.2.1.20
   Acyl carrier protein + ATP + Decanoate (n-C10:0) => AMP + Decanoyl-ACP (n-C10:0ACP) + Diphosphate  (cytosol)
   Genes: WP_068461210.1 and WP_068462321.1

50. Acyl-[acyl-carrier-protein] synthetase  (n-C8:0), EC 6.2.1.
   Acyl carrier protein + ATP + Octanoate (n-C8:0) => AMP + Octanoyl-ACP (n-C8:0ACP) + Diphosphate  (cytosol)
   Genes: WP_068461210.1 and WP_068462321.1

51. Enoyl-[acyl-carrier-protein] reductase (NADPH) (n-C16:1), EC 1.3.1.10
   H+ + Nicotinamide adenine dinucleotide phosphate - reduced + Trans-3-cis-9-palmitoleoyl-[acyl-carrier protein] => Cis-hexadec-9-enoyl-[acyl-carrier protein] (n-C16:1) + Nicotinamide adenine dinucleotide phosphate  (cytosol)
   Genes: WP_068462180.1 or WP_068464013.1

52. Enoyl-[acyl-carrier-protein] reductase (NADPH) (n-C16:0), EC 1.3.1.10
   H+ + Nicotinamide adenine dinucleotide phosphate - reduced + Trans-Hexadec-2-enoyl-[acyl-carrier protein] => Nicotinamide adenine dinucleotide phosphate + Palmitoyl-ACP (n-C16:0ACP)  (cytosol)
   Genes: WP_068462180.1 or WP_068464013.1

53. Enoyl-[acyl-carrier-protein] reductase (NADPH) (n-C14:0), EC 2.3.1.86
   H+ + Nicotinamide adenine dinucleotide phosphate - reduced + Trans-Tetradec-2-enoyl-[acyl-carrier protein] => Myristoyl-ACP (n-C14:0ACP) + Nicotinamide adenine dinucleotide phosphate  (cytosol)
   Genes: WP_068462180.1 or WP_068464013.1

54. Enoyl-[acyl-carrier-protein] reductase (NADPH) (n-C12:0), EC 2.3.1.86
   H+ + Nicotinamide adenine dinucleotide phosphate - reduced + Trans-Dodec-2-enoyl-[acyl-carrier protein] => Dodecanoyl-ACP (n-C12:0ACP) + Nicotinamide adenine dinucleotide phosphate  (cytosol)
   Genes: WP_068462180.1 or WP_068464013.1

55. Enoyl-[acyl-carrier-protein] reductase (NADPH) (n-C10:0), EC 2.3.1.86
   H+ + Nicotinamide adenine dinucleotide phosphate - reduced + Trans-Dec-2-enoyl-[acyl-carrier protein] => Decanoyl-ACP (n-C10:0ACP) + Nicotinamide adenine dinucleotide phosphate  (cytosol)
   Genes: WP_068462180.1 or WP_068464013.1

56. Trans-2-decenoyl-ACP isomerase
   Trans-Dec-2-enoyl-[acyl-carrier protein] <=> Cis-dec-3-enoyl-[acyl-carrier protein] (n-C10:1)  (cytosol)
   Genes: WP_068460486.1 or WP_068462184.1

57. 3-oxoacyl-[acyl-carrier-protein] synthase (n-C12:1), EC 2.3.1.41
   Cis-dec-3-enoyl-[acyl-carrier protein] (n-C10:1) + H+ + Malonyl-[acyl-carrier protein] => 3-oxo-cis-dodec-5-enoyl-[acyl-carrier protein] + Acyl carrier protein + CO2  (cytosol)
   Genes: WP_068458928.1 or WP_068459231.1 or WP_068462182.1 or WP_068462318.1

58. 3-oxoacyl-[acyl-carrier-protein] reductase (n-C12:1), EC 1.1.1.100
   3-oxo-cis-dodec-5-enoyl-[acyl-carrier protein] + H+ + Nicotinamide adenine dinucleotide phosphate - reduced => (R)-3-hydroxy-cis-dodec-5-enoyl-[acyl-carrier protein] + Nicotinamide adenine dinucleotide phosphate  (cytosol)
   Genes: WP_068462323.1 or WP_068463187.1 or WP_083509394.1 or WP_083509436.1

59. 3-hydroxyacyl-[acyl-carrier-protein] dehydratase (n-C12:1), EC 4.2.1.61
   (R)-3-hydroxy-cis-dodec-5-enoyl-[acyl-carrier protein] => H2O + Trans-3-cis-5-dodecenoyl-[acyl-carrier protein]  (cytosol)
   Genes: WP_068460486.1 or WP_068462184.1

60. Enoyl-[acyl-carrier-protein] reductase (NADH) (n-C12:1), EC 1.3.1.9
   H+ + Nicotinamide adenine dinucleotide - reduced + Trans-3-cis-5-dodecenoyl-[acyl-carrier protein] => Cis-dodec-5-enoyl-[acyl-carrier protein] (n-C12:1) + Nicotinamide adenine dinucleotide  (cytosol)
   Genes: WP_068464013.1

61. 3-oxoacyl-[acyl-carrier-protein] synthase (n-C14:1), EC 2.3.1.41
   Cis-dodec-5-enoyl-[acyl-carrier protein] (n-C12:1) + H+ + Malonyl-[acyl-carrier protein] => 3-oxo-cis-myristol-7-eoyl-[acyl-carrier protein] + Acyl carrier protein + CO2  (cytosol)
   Genes: WP_068458928.1 or WP_068459231.1 or WP_068462182.1 or WP_068462318.1

62. 3-oxoacyl-[acyl-carrier-protein] reductase (n-C14:1), EC 1.1.1.100
   3-oxo-cis-myristol-7-eoyl-[acyl-carrier protein] + H+ + Nicotinamide adenine dinucleotide phosphate - reduced => (R)-3-hydroxy-cis-myristol-7-eoyl-[acyl-carrier protein] + Nicotinamide adenine dinucleotide phosphate  (cytosol)
   Genes: WP_068462323.1 or WP_068463187.1 or WP_083509394.1 or WP_083509436.1

63. 3-hydroxyacyl-[acyl-carrier-protein] dehydratase (n-C14:1), EC 4.2.1.61
   (R)-3-hydroxy-cis-myristol-7-eoyl-[acyl-carrier protein] => H2O + Trans-3-cis-7-myristoleoyl-[acyl-carrier protein]  (cytosol)
   Genes: WP_068460486.1 or WP_068462184.1

64. Enoyl-[acyl-carrier-protein] reductase (NADH) (n-C14:1), EC 1.3.1.9
   H+ + Nicotinamide adenine dinucleotide - reduced + Trans-3-cis-7-myristoleoyl-[acyl-carrier protein] => Nicotinamide adenine dinucleotide + Cis-tetradec-7-enoyl-[acyl-carrier protein] (n-C14:1)  (cytosol)
   Genes: WP_068464013.1

65. Enoyl-[acyl-carrier-protein] reductase (NADPH) (n-C14:1), EC 1.3.1.10
   H+ + Nicotinamide adenine dinucleotide phosphate - reduced + Trans-3-cis-7-myristoleoyl-[acyl-carrier protein] => Nicotinamide adenine dinucleotide phosphate + Cis-tetradec-7-enoyl-[acyl-carrier protein] (n-C14:1)  (cytosol)
   Genes: WP_068462180.1 or WP_068464013.1

66. Enoyl-[acyl-carrier-protein] reductase (NADPH) (n-C12:1), EC 1.3.1.10
   H+ + Nicotinamide adenine dinucleotide phosphate - reduced + Trans-3-cis-5-dodecenoyl-[acyl-carrier protein] => Cis-dodec-5-enoyl-[acyl-carrier protein] (n-C12:1) + Nicotinamide adenine dinucleotide phosphate  (cytosol)
   Genes: WP_068462180.1 or WP_068464013.1

67. Enoyl-[acyl-carrier-protein] reductase (NADPH) (n-C8:0), EC 2.3.1.86
   H+ + Nicotinamide adenine dinucleotide phosphate - reduced + Trans-Oct-2-enoyl-[acyl-carrier protein] => Nicotinamide adenine dinucleotide phosphate + Octanoyl-ACP (n-C8:0ACP)  (cytosol)
   Genes: WP_068462180.1 or WP_068464013.1

68. Enoyl-[acyl-carrier-protein] reductase (NADPH) (n-C6:0), EC 2.3.1.86
   H+ + Nicotinamide adenine dinucleotide phosphate - reduced + Trans-Hex-2-enoyl-[acyl-carrier protein] => Hexanoyl-ACP (n-C6:0ACP) + Nicotinamide adenine dinucleotide phosphate  (cytosol)
   Genes: WP_068462180.1 or WP_068464013.1

69. Enoyl-[acyl-carrier-protein] reductase (NADPH) (n-C4:0), EC 2.3.1.86
   But-2-enoyl-[acyl-carrier protein] + H+ + Nicotinamide adenine dinucleotide phosphate - reduced => Butyryl-ACP (n-C4:0ACP) + Nicotinamide adenine dinucleotide phosphate  (cytosol)
   Genes: WP_068462180.1 or WP_068464013.1

70. D-alanine-D-alanine ligase (reversible), EC 6.3.2.4
   2 D-Alanine + ATP <=> ADP + D-Alanyl-D-alanine + H+ + Phosphate  (cytosol)
   Genes: WP_068460913.1 or WP_068464748.1

71. UDP-N-acetylmuramoyl-L-alanyl-D-glutamyl-meso-2,6-diaminopimeloyl-D-alanyl-D-alanine synthetase, EC 6.3.2.10
   D-Alanyl-D-alanine + ATP + UDP-N-acetylmuramoyl-L-alanyl-D-gamma-glutamyl-meso-2,6-diaminopimelate => ADP + H+ + Phosphate + UDP-N-acetylmuramoyl-L-alanyl-D-glutamyl-meso-2,6-diaminopimeloyl-D-alanyl-D-alanine  (cytosol)
   Genes: WP_068464764.1

72. Phospho-N-acetylmuramoyl-pentapeptide-transferase (meso-2,6-diaminopimelate), EC 2.7.8.13
   Undecaprenyl phosphate + UDP-N-acetylmuramoyl-L-alanyl-D-glutamyl-meso-2,6-diaminopimeloyl-D-alanyl-D-alanine => Undecaprenyl-diphospho-N-acetylmuramoyl-L-alanyl-D-glutamyl-meso-2,6-diaminopimeloyl-D-alanyl-D-alanine + UMP  (cytosol)
   Genes: WP_068464761.1

73. UDP-N-acetylglucosamine-N-acetylmuramyl-(pentapeptide)pyrophosphoryl-undecaprenol N-acetylglucosamine transferase, EC 2.4.1.227
   UDP-N-acetyl-D-glucosamine + Undecaprenyl-diphospho-N-acetylmuramoyl-L-alanyl-D-glutamyl-meso-2,6-diaminopimeloyl-D-alanyl-D-alanine => H+ + Undecaprenyl-diphospho-N-acetylmuramoyl-(N-acetylglucosamine)-L-ala-D-glu-meso-2,6-diaminopimeloyl-D-ala-D-ala + UDP  (cytosol)
   Genes: WP_068464754.1

74. Fatty-acid-CoA ligase (decanoate transport via vectoral Co-A coupling)
   ATP [cytosol] + Coenzyme A [cytosol] + Decanoate (n-C10:0) [periplasm] + H+ [periplasm] => AMP [cytosol] + Decanoyl-CoA (n-C10:0CoA) [cytosol] + H+ [cytosol] + Diphosphate [cytosol]
   Genes: WP_068461914.1

75. Fatty-acid-CoA thioesterase (decanoate), EC 3.1.2.2
   Decanoyl-CoA (n-C10:0CoA) + H2O => Coenzyme A + Decanoate (n-C10:0) + H+  (cytosol)
   Genes: WP_068462910.1

76. Fatty-acid-CoA ligase (dodecanoate transport via vectoral Co-A coupling)
   ATP [cytosol] + Coenzyme A [cytosol] + Dodecanoate (n-C12:0) [periplasm] + H+ [periplasm] => AMP [cytosol] + Dodecanoyl-CoA (n-C12:0CoA) [cytosol] + H+ [cytosol] + Diphosphate [cytosol]
   Genes: WP_068461914.1

77. Fatty-acid-CoA thioesterase (dodecanoate), EC 3.1.2.2
   Dodecanoyl-CoA (n-C12:0CoA) + H2O => Coenzyme A + Dodecanoate (n-C12:0) + H+  (cytosol)
   Genes: WP_068462910.1

78. Fatty-acid-CoA ligase (tetradecanoate transport via vectoral Co-A coupling)
   ATP [cytosol] + Coenzyme A [cytosol] + H+ [periplasm] + Tetradecanoate (n-C14:0) [periplasm] => AMP [cytosol] + H+ [cytosol] + Diphosphate [cytosol] + Tetradecanoyl-CoA (n-C14:0CoA) [cytosol]
   Genes: WP_068461914.1

79. Fatty-acid-CoA thioesterase (tetradecanoate), EC 3.1.2.2
   H2O + Tetradecanoyl-CoA (n-C14:0CoA) => Coenzyme A + H+ + Tetradecanoate (n-C14:0)  (cytosol)
   Genes: WP_068462910.1 or WP_068464485.1

80. Fatty-acid-CoA ligase (tetradecenoate transport via vectoral Co-A coupling)
   ATP [cytosol] + Coenzyme A [cytosol] + H+ [periplasm] + Tetradecenoate (n-C14:1) [periplasm] => AMP [cytosol] + H+ [cytosol] + Diphosphate [cytosol] + Tetradecenoyl-CoA (n-C14:1CoA) [cytosol]
   Genes: WP_068461914.1

81. Fatty-acid-CoA thioesterase (tetradecenoate)
   H2O + Tetradecenoyl-CoA (n-C14:1CoA) => Coenzyme A + H+ + Tetradecenoate (n-C14:1)  (cytosol)
   Genes: WP_068462910.1

82. Fatty-acid-CoA ligase (hexadecanoate transport via vectoral Co-A coupling)
   ATP [cytosol] + Coenzyme A [cytosol] + H+ [periplasm] + Hexadecanoate (n-C16:0) [periplasm] => AMP [cytosol] + H+ [cytosol] + Palmitoyl-CoA (n-C16:0CoA) [cytosol] + Diphosphate [cytosol]
   Genes: WP_068461914.1

83. Fatty-acid-CoA thioesterase (hexadecanoate), EC 3.1.2.22
   H2O + Palmitoyl-CoA (n-C16:0CoA) => Coenzyme A + H+ + Hexadecanoate (n-C16:0)  (cytosol)
   Genes: WP_068462910.1 or WP_068464485.1

84. Fatty-acid-CoA ligase (hexadecenoate transport via vectoral Co-A coupling)
   ATP [cytosol] + Coenzyme A [cytosol] + H+ [periplasm] + Hexadecenoate (n-C16:1) [periplasm] => AMP [cytosol] + H+ [cytosol] + Hexadecenoyl-CoA (n-C16:1CoA) [cytosol] + Diphosphate [cytosol]
   Genes: WP_068461914.1

85. Fatty-acid-CoA thioesterase (hexadecenoate)
   H2O + Hexadecenoyl-CoA (n-C16:1CoA) => Coenzyme A + H+ + Hexadecenoate (n-C16:1)  (cytosol)
   Genes: WP_068462910.1 or WP_068464485.1

86. Fatty-acid-CoA ligase (octadecanoate transport via vectoral Co-A coupling)
   ATP [cytosol] + Coenzyme A [cytosol] + H+ [periplasm] + Octadecanoate (n-C18:0) [periplasm] => AMP [cytosol] + H+ [cytosol] + Diphosphate [cytosol] + Stearoyl-CoA (n-C18:0CoA) [cytosol]
   Genes: WP_068461914.1

87. Fatty-acid-CoA thioesterase (octadecanoate), EC 3.1.2.2
   H2O + Stearoyl-CoA (n-C18:0CoA) => Coenzyme A + H+ + Octadecanoate (n-C18:0)  (cytosol)
   Genes: WP_068462910.1

88. Fatty-acid-CoA ligase (octadecenoate transport via vectoral Co-A coupling)
   ATP [cytosol] + Coenzyme A [cytosol] + H+ [periplasm] + Octadecenoate (n-C18:1) [periplasm] => AMP [cytosol] + H+ [cytosol] + Octadecenoyl-CoA (n-C18:1CoA) [cytosol] + Diphosphate [cytosol]
   Genes: WP_068461914.1

89. Fatty-acid-CoA thioesterase (octadecenoate)
   H2O + Octadecenoyl-CoA (n-C18:1CoA) => Coenzyme A + H+ + Octadecenoate (n-C18:1)  (cytosol)
   Genes: WP_068462910.1

90. Fatty-acid-CoA ligase (hexanoate transport via vectoral Co-A coupling)
   ATP [cytosol] + Coenzyme A [cytosol] + H+ [periplasm] + Hexanoate (n-C6:0) [periplasm] => AMP [cytosol] + H+ [cytosol] + Hexanoyl-CoA (n-C6:0CoA) [cytosol] + Diphosphate [cytosol]
   Genes: WP_068461914.1

91. Fatty-acid-CoA thioesterase (hexanoate)
   H2O + Hexanoyl-CoA (n-C6:0CoA) => Coenzyme A + H+ + Hexanoate (n-C6:0)  (cytosol)
   Genes: WP_068462910.1

92. Fatty-acid-CoA ligase (octanoate transport via vectoral Co-A coupling)
   ATP [cytosol] + Coenzyme A [cytosol] + H+ [periplasm] + Octanoate (n-C8:0) [periplasm] => AMP [cytosol] + H+ [cytosol] + Octanoyl-CoA (n-C8:0CoA) [cytosol] + Diphosphate [cytosol]
   Genes: WP_068461914.1

93. Fatty-acid-CoA thioesterase (octanoate)
   H2O + Octanoyl-CoA (n-C8:0CoA) => Coenzyme A + H+ + Octanoate (n-C8:0)  (cytosol)
   Genes: WP_068462910.1

94. Glucosamine-1-phosphate N-acetyltransferase, EC 2.3.1.157
   Acetyl-CoA + D-Glucosamine 1-phosphate => N-Acetyl-D-glucosamine 1-phosphate + Coenzyme A + H+  (cytosol)
   Genes: WP_068464462.1

95. UDP-N-acetylglucosamine diphosphorylase, EC 2.7.7.23
   N-Acetyl-D-glucosamine 1-phosphate + H+ + UTP => Diphosphate + UDP-N-acetyl-D-glucosamine  (cytosol)
   Genes: WP_068464462.1

96. UDP-N-acetylglucosamine 1-carboxyvinyltransferase, EC 2.5.1.7
   Phosphoenolpyruvate + UDP-N-acetyl-D-glucosamine => Phosphate + UDP-N-acetyl-3-O-(1-carboxyvinyl)-D-glucosamine  (cytosol)
   Genes: WP_068460075.1

97. UDP-N-acetylenolpyruvoylglucosamine reductase, EC 1.3.1.98
   H+ + Nicotinamide adenine dinucleotide phosphate - reduced + UDP-N-acetyl-3-O-(1-carboxyvinyl)-D-glucosamine => Nicotinamide adenine dinucleotide phosphate + UDP-N-acetylmuramate  (cytosol)
   Genes: WP_083509871.1

98. UDP-N-acetylmuramoyl-L-alanine synthetase, EC 6.3.2.8
   L-Alanine + ATP + UDP-N-acetylmuramate => ADP + H+ + Phosphate + UDP-N-acetylmuramoyl-L-alanine  (cytosol)
   Genes: WP_068464751.1

99. UDP-N-acetylmuramoyl-L-alanyl-D-glutamate synthetase, EC 6.3.2.9
   ATP + D-Glutamate + UDP-N-acetylmuramoyl-L-alanine => ADP + H+ + Phosphate + UDP-N-acetylmuramoyl-L-alanyl-D-glutamate  (cytosol)
   Genes: WP_068464759.1

100. UDP-N-acetylmuramoyl-L-alanyl-D-glutamyl-meso-2,6-diaminopimelate synthetase, EC 6.3.2.13
   Meso-2,6-Diaminoheptanedioate + ATP + UDP-N-acetylmuramoyl-L-alanyl-D-glutamate => ADP + H+ + Phosphate + UDP-N-acetylmuramoyl-L-alanyl-D-gamma-glutamyl-meso-2,6-diaminopimelate  (cytosol)
   Genes: WP_068464765.1

101. Alpha-D-glucose cytidylyltransferase, EC 2.7.7.33
   CTP + D-Glucose 1-phosphate + H+ <=> Diphosphate + CDP-glucose  (cytosol)
   Genes: WP_068463695.1

102. CDP glucose 4 6 dehydratase, EC 4.2.1.45
   CDP-glucose => H2O + CDP-4-dehydro-6-deoxy-D-glucose  (cytosol)

103. CDP 4 dehydro 6 deoxyglucose reductase
   H+ + Nicotinamide adenine dinucleotide - reduced + CDP-4-dehydro-6-deoxy-D-glucose => H2O + Nicotinamide adenine dinucleotide + CDP-4-dehydro-3-6-dideoxy-D-glucose  (cytosol)

104. CDP abequose synthase
   H+ + Nicotinamide adenine dinucleotide - reduced + CDP-4-dehydro-3-6-dideoxy-D-glucose => Nicotinamide adenine dinucleotide + CDP-abequose  (cytosol)

105. Abequosyl transferase
   CDP-abequose + Undecaprenyl diphosphate galactose-rhamnose-mannose => CDP + H+ + Undecaprenyl diphosphate galactose-rhamnose-mannose-abequose  (cytosol)

106. O-antigen Acetyl-Transferase
   Acetyl-CoA + Undecaprenyl diphosphate galactose-rhamnose-mannose-abequose => Coenzyme A + Undecaprenyl diphosphate galactose-rhamnose-mannose-abequose-acetyl  (cytosol)

107. Glucose-1-phosphate thymidylyltransferase, EC 2.7.7.24
   DTTP + D-Glucose 1-phosphate + H+ => DTDPglucose + Diphosphate  (cytosol)
   Genes: WP_068459622.1 or WP_068463695.1

108. DTDPglucose 4,6-dehydratase, EC 4.2.1.46
   DTDPglucose => DTDP-4-dehydro-6-deoxy-D-glucose + H2O  (cytosol)
   Genes: WP_068463692.1

109. DTDP-4-dehydrorhamnose 3,5-epimerase, EC 5.1.3.13
   DTDP-4-dehydro-6-deoxy-D-glucose => DTDP-4-dehydro-6-deoxy-L-mannose  (cytosol)

110. DTDP-4-dehydrorhamnose reductase, EC 1.1.1.133
   DTDP-4-dehydro-6-deoxy-L-mannose + H+ + Nicotinamide adenine dinucleotide phosphate - reduced => DTDP-L-rhamnose + Nicotinamide adenine dinucleotide phosphate  (cytosol)
   Genes: WP_068465309.1

111. Rhamnosyl transferase
   DTDP-L-rhamnose + Undecaprenyl diphosphate galactose => DTDP + H+ + Undecaprenyl diphosphate galactose-rhamnose  (cytosol)

112. Mannosyl transferase
   GDP-D-mannose + Undecaprenyl diphosphate galactose-rhamnose => GDP + H+ + Undecaprenyl diphosphate galactose-rhamnose-mannose  (cytosol)

113. UTP-glucose-1-phosphate uridylyltransferase (irreversible), EC 2.7.7.9
   D-Glucose 1-phosphate + H+ + UTP => Diphosphate + UDPglucose  (cytosol)
   Genes: WP_068460037.1

114. UDPglucose 6-dehydrogenase, EC 1.1.1.22
   H2O + 2 Nicotinamide adenine dinucleotide + UDPglucose => 3 H+ + 2 Nicotinamide adenine dinucleotide - reduced + UDP-D-glucuronate  (cytosol)
   Genes: WP_068460647.1

115. Glutamine-fructose-6-phosphate transaminase, EC 2.6.1.16
   D-Fructose 6-phosphate + L-Glutamine => D-Glucosamine 6-phosphate + L-Glutamate  (cytosol)
   Genes: WP_068458896.1 or WP_068464630.1

116. Phosphoglucosamine mutase, EC 5.4.2.10
   D-Glucosamine 1-phosphate <=> D-Glucosamine 6-phosphate  (cytosol)
   Genes: WP_068465069.1

117. Glutamate racemase, EC 5.1.1.3
   D-Glutamate <=> L-Glutamate  (cytosol)
   Genes: WP_068462178.1

118. Murein D,D-carboxypeptidase (murein5px4p) (periplasm), EC 3.4.16.4
   H2O + Two disacharide linked murein units, pentapeptide crosslinked tetrapeptide (A2pm->D-ala) (middle of chain) => D-Alanine + Two disacharide linked murein units, tetrapeptide corsslinked tetrapeptide (A2pm->D-ala) (middle of chain)  (extracellular space)
   Genes: WP_068462808.1

119. Murein D,D-carboxypeptidase (murein5px4px4p) (periplasm), EC 3.4.16.4
   H2O + Three disacharide linked murein units (pentapeptide crosslinked tetrapeptide (A2pm->D-ala) tetrapeptide corsslinked tetrapeptide (A2pm->D-ala)) (middle of chain) => D-Alanine + Three disacharide linked murein units (tetrapeptide crosslinked tetrapeptide (A2pm->D-ala) & tetrapeptide corsslinked tetrapeptide (A2pm->D-ala)) (middle of chain)  (extracellular space)
   Genes: WP_068462808.1

120. Murein D,D-carboxypeptidase (murein5p5p) (periplasm), EC 3.4.16.4
   H2O + Two linked disacharide pentapeptide murein units (uncrosslinked, middle of chain) => D-Alanine + Two linked disacharide pentapeptide and tetrapeptide murein units (uncrosslinked, middle of chain)  (extracellular space)
   Genes: WP_068462808.1

121. Murein D,D-carboxypeptidase (murein5p4p) (periplasm), EC 3.4.16.4
   H2O + Two linked disacharide pentapeptide and tetrapeptide murein units (uncrosslinked, middle of chain) => D-Alanine + Two linked disacharide tetrapeptide murein units (uncrosslinked, middle of chain)  (extracellular space)
   Genes: WP_068462808.1

122. Murein D,D-carboxypeptidase (murein5p3p) (periplasm), EC 3.4.16.4
   H2O + Two linked disacharide pentapeptide and tripeptide murein units (uncrosslinked, middle of chain) => D-Alanine + Two linked disacharide tetrapeptide and tripeptide murein units (uncrosslinked, middle of chain)  (extracellular space)
   Genes: WP_068462808.1

123. Myo-inositol 1-phosphatase, EC 3.1.3.25
   H2O + 1D-myo-Inositol 1-phosphate => Myo-Inositol + Phosphate  (cytosol)
   Genes: WP_068459404.1 or WP_083509493.1

124. Undecaprenyl-diphosphatase
   H2O + Undecaprenyl diphosphate => H+ + Phosphate + Undecaprenyl phosphate  (cytosol)
   Genes: WP_068460010.1

125. Undecaprenol-phosphate galactosephosphotransferase
   2 H+ + Undecaprenyl phosphate + UDPgalactose => UMP + Undecaprenyl diphosphate galactose  (cytosol)

126. GDP-mannose phyrophosphatase, EC 3.6.1.21
   GDP-D-mannose + H2O => GMP + 2 H+ + D-Mannose 1-phosphate  (cytosol)

127. Mannose-1-phosphate guanylyltransferase (GDP), EC 2.7.7.22
   GDP + H+ + D-Mannose 1-phosphate => GDP-D-mannose + Phosphate  (cytosol)
   Genes: WP_068460131.1 or WP_068464237.1

Subsystem: Cell Envelope Biosynthesis